mRNA surveillance pathway - Bipolaris zeicola
KEGG pathway bze03015
Organism: Bipolaris zeicola (Eukaryotes > Fungi > Ascomycetes > Dothideomycetes)
Projected from a reference pathway through KEGG orthologs, so not all of it need apply to this organism.
Class: Genetic Information Processing > Translation

Interactions and regulation (reference wiring, genes placed by orthology)
  COCCADRAFT_94843 [NCBP1] binds COCCADRAFT_6180 [NCBP2].
  COCCADRAFT_5965 [CLP1] binds COCCADRAFT_83033 [PCF11].
  The complex of COCCADRAFT_80364 [FIP1L1] + COCCADRAFT_81195 [CPSF3] + COCCADRAFT_1195 [CPSF2] + COCCADRAFT_9014 [CPSF1] + COCCADRAFT_2284 [CPSF4] binds the complex of COCCADRAFT_101329 [PFS2] + COCCADRAFT_102405 [WDR82] + COCCADRAFT_112998 [MPE1] + COCCADRAFT_104357 [PPP1C]/COCCADRAFT_28411 [PPP1C] + COCCADRAFT_100634 [SSU72].
  COCCADRAFT_106660 [SYMPK] binds the complex of COCCADRAFT_84125 [CSTF2] + COCCADRAFT_7444 [CSTF3].
  COCCADRAFT_58477 [MSI] binds COCCADRAFT_100504 [PABPC].
  COCCADRAFT_83902 [ETF1] binds the complex of COCCADRAFT_24958 [UPF2] + COCCADRAFT_27752 [UPF3].
  The complex of COCCADRAFT_24958 [UPF2] + COCCADRAFT_27752 [UPF3] binds COCCADRAFT_102158 [ERF3].
  COCCADRAFT_102158 [ERF3] binds COCCADRAFT_100504 [PABPC].
  COCCADRAFT_39409 [HBS1] binds COCCADRAFT_94259 [PELO].

Genes
  COCCADRAFT_94843: hypothetical protein [K12882]
  COCCADRAFT_6180: hypothetical protein [K12883]
  COCCADRAFT_27752: hypothetical protein [K14328]
  COCCADRAFT_89050: hypothetical protein [K12876]
  COCCADRAFT_6792: hypothetical protein [K12877]
  COCCADRAFT_96239: hypothetical protein [K13025; EC 5.6.2.7]
  COCCADRAFT_31917: hypothetical protein [K14324]
  COCCADRAFT_4152: hypothetical protein [K14325]
  COCCADRAFT_104092: hypothetical protein [K12881]
  COCCADRAFT_96565: hypothetical protein [K18655; EC 5.6.2.7]
  COCCADRAFT_6314: hypothetical protein [K18723]
  COCCADRAFT_23002: hypothetical protein [K14284]
  COCCADRAFT_8807: hypothetical protein [K12812; EC 5.6.2.7]
  COCCADRAFT_6147: hypothetical protein [K14294]
  COCCADRAFT_46593: hypothetical protein [K13171]
  COCCADRAFT_85625: hypothetical protein [K13171]
  COCCADRAFT_109323: hypothetical protein [K00565; EC 2.1.1.56]
  COCCADRAFT_38058: hypothetical protein [K14396]
  COCCADRAFT_5850: hypothetical protein [K14397]
  COCCADRAFT_22732: hypothetical protein [K14376; EC 2.7.7.19]
  COCCADRAFT_5965: hypothetical protein [K14399; EC 2.7.1.78]
  COCCADRAFT_83033: hypothetical protein [K14400]
  COCCADRAFT_9014: hypothetical protein [K14401]
  COCCADRAFT_1195: hypothetical protein [K14402]
  COCCADRAFT_81195: hypothetical protein [K14403; EC 3.1.27.-]
  COCCADRAFT_2284: hypothetical protein [K14404]
  COCCADRAFT_80364: hypothetical protein [K14405]
  COCCADRAFT_112998: hypothetical protein [K15541]
  COCCADRAFT_101329: hypothetical protein [K15542]
  COCCADRAFT_102405: hypothetical protein [K14962]
  COCCADRAFT_104357: hypothetical protein [K06269; EC 3.1.3.16]
  COCCADRAFT_28411: hypothetical protein [K06269; EC 3.1.3.16]
  COCCADRAFT_100634: hypothetical protein [K15544; EC 3.1.3.16]
  COCCADRAFT_84125: hypothetical protein [K14407]
  COCCADRAFT_7444: hypothetical protein [K14408]
  COCCADRAFT_106660: hypothetical protein [K06100]
  COCCADRAFT_58477: hypothetical protein [K14411]
  COCCADRAFT_100504: hypothetical protein [K13126]
  COCCADRAFT_83902: hypothetical protein [K03265]
  COCCADRAFT_102158: hypothetical protein [K03267]
  COCCADRAFT_24958: hypothetical protein [K14327]
  COCCADRAFT_4062: hypothetical protein [K04382; EC 3.1.3.16]
  COCCADRAFT_95323: hypothetical protein [K03456]
  COCCADRAFT_1630: hypothetical protein [K04354]
  COCCADRAFT_86769: hypothetical protein [K11584]
  COCCADRAFT_39409: hypothetical protein [K14416]
  COCCADRAFT_94259: hypothetical protein [K06965]
